Valine, leucine, and isoleucine metabolism in Providencia heimbachae P12672
Subsystem of EMBL GEMs Providencia heimbachae P12672, a genome-scale metabolic model of Providencia heimbachae P12672. It holds 16 reactions and 20 genes.
The model file names no subsystems; reactions are grouped by the subsystem or pathway that their identifiers have in BiGG, VMH, KEGG or MetaCyc, so a group may be only a fragment of its pathway.

1. Dihydroxy-acid dehydratase (2,3-dihydroxy-3-methylbutanoate), EC 4.2.1.9
   (R)-2,3-Dihydroxy-3-methylbutanoate => 3-Methyl-2-oxobutanoate + H2O  (cytosol)
   Genes: WP_068439710.1

2. 2-isopropylmalate synthase, EC 2.3.3.13
   3-Methyl-2-oxobutanoate + Acetyl-CoA + H2O => 3-Carboxy-3-hydroxy-4-methylpentanoate + CoA + H+  (cytosol)
   Genes: WP_068445717.1

3. 2-isopropylmalate hydratase, EC 4.2.1.33
   2-Isopropylmaleate + H2O <=> 3-Carboxy-3-hydroxy-4-methylpentanoate  (cytosol)
   Genes: WP_068445720.1 and WP_068445722.1

4. Valine transaminase, EC 2.6.1.6
   2-Oxoglutarate + L-Valine <=> 3-Methyl-2-oxobutanoate + L-Glutamate  (cytosol)
   Genes: WP_068439709.1

5. Valine-pyruvate aminotransferase, EC 2.6.1.66
   3-Methyl-2-oxobutanoate + L-Alanine => Pyruvate + L-Valine  (cytosol)
   Genes: WP_068438547.1 or WP_073890112.1

6. 2-aceto-2-hydroxybutanoate synthase, EC 2.2.1.6
   2-Oxobutanoate + H+ + Pyruvate => (S)-2-Aceto-2-hydroxybutanoate + CO2  (cytosol)
   Genes: (WP_068437626.1 and WP_068437629.1) or (WP_068439705.1 and WP_068439707.1) or (WP_068445713.1 and WP_073890282.1)

7. Ketol-acid reductoisomerase (2-Acetolactate), EC 1.1.1.86
   (S)-2-Aceto-2-hydroxybutanoate + H+ + NADPH <=> (R)-2,3-Dihydroxy-3-methylpentanoate + NADP+  (cytosol)
   Genes: WP_068439717.1

8. Dihydroxy-acid dehydratase (2,3-dihydroxy-3-methylpentanoate), EC 4.2.1.9
   (R)-2,3-Dihydroxy-3-methylpentanoate => (S)-3-Methyl-2-oxopentanoate + H2O  (cytosol)
   Genes: WP_068439710.1

9. Isoleucine transaminase, EC 2.6.1.42
   2-Oxoglutarate + L-Isoleucine <=> (S)-3-Methyl-2-oxopentanoate + L-Glutamate  (cytosol)
   Genes: WP_068439709.1

10. Leucine transaminase (irreversible), EC 2.6.1.67
   4-Methyl-2-oxopentanoate + L-Glutamate => 2-Oxoglutarate + L-Leucine  (cytosol)
   Genes: WP_068437574.1 or WP_068439709.1

11. Acetolactate synthase, EC 2.2.1.6
   H+ + 2 Pyruvate => (S)-2-Acetolactate + CO2  (cytosol)
   Genes: (WP_068437626.1 and WP_068437629.1) or (WP_068439705.1 and WP_068439707.1) or (WP_068445713.1 and WP_073890282.1)

12. Ketol-acid reductoisomerase (2,3-dihydroxy-3-methylbutanoate), EC 1.1.1.86
   (R)-2,3-Dihydroxy-3-methylbutanoate + NADP+ <=> (S)-2-Acetolactate + H+ + NADPH  (cytosol)
   Genes: WP_068439717.1

13. 3-isopropylmalate dehydrogenase, EC 1.1.1.85
   3-Carboxy-2-hydroxy-4-methylpentanoate + NAD+ => 3-Carboxy-4-methyl-2-oxopentanoate + H+ + NADH  (cytosol)
   Genes: WP_068445718.1

14. 2-Oxo-4-methyl-3-carboxypentanoate decarboxylation, EC 1.1.1.85
   3-Carboxy-4-methyl-2-oxopentanoate + H+ => 4-Methyl-2-oxopentanoate + CO2  (cytosol)
   Genes: WP_068445718.1 (can also be spontaneous)

15. 3-isopropylmalate dehydratase, EC 4.2.1.33
   3-Carboxy-2-hydroxy-4-methylpentanoate <=> 2-Isopropylmaleate + H2O  (cytosol)
   Genes: WP_068445720.1 and WP_068445722.1

16. L-threonine deaminase, EC 4.3.1.19
   L-Threonine => 2-Oxobutanoate + Ammonium  (cytosol)
   Genes: WP_068439712.1 or WP_068442037.1 or WP_068443848.1 or WP_068444333.1

Genes: WP_068437626.1, WP_068437629.1, WP_068439705.1, WP_068439707.1, WP_068445713.1, WP_073890282.1, WP_068439710.1, WP_068439709.1, WP_068445718.1, WP_068445720.1, WP_068445722.1, WP_068445717.1, WP_068439717.1, WP_068437574.1, WP_068439712.1, WP_068442037.1, WP_068443848.1, WP_068444333.1, WP_068438547.1, WP_073890112.1